Tetrahydrofolate biosynthesis in Lentzea fradiae

Class: Cofactor biosynthesis. Proteins placed by automatic annotation (unreviewed entries).

Sub-pathway: 2-amino-4-hydroxy-6-hydroxymethyl-7,8-dihydropteridine diphosphate from 7,8-dihydroneopterin triphosphate
Step 3 of 4: dihydroneopterin aldolase (EC 4.1.2.25). Genes: SAMN05216553_11824 (A0A1G8AP99)
  7,8-dihydroneopterin = 6-hydroxymethyl-7,8-dihydropterin + glycolaldehyde [RHEA:10540]
Step 4 of 4: 2-amino-4-hydroxy-6-hydroxymethyldihydropteridine diphosphokinase (EC 2.7.6.3). Genes: SAMN05216553_11823 (A0A1G8AR18)
  6-hydroxymethyl-7,8-dihydropterin + ATP = (7,8-dihydropterin-6-yl)methyl diphosphate + AMP + H(+) [RHEA:11412]

Not placed at a step:
Other members. Genes: SAMN05216553_105293 (A0A1G7REL6), SAMN05216553_106250 (A0A1G7SIJ5)
